# RNA biosynthesis > RNA polymerase III-dependent transcription > TFIIIc transcription factor complex > component TFC7/Tau55

Organism: Glycine max
Source: MapMan bin assignment (MapMan store resource 533)

Genes assigned to this bin (1):
- LOC100782116 (general transcription factor 3C polypeptide 6)

Identifier: 15.4.4.5
Parent bin: RNA biosynthesis > RNA polymerase III-dependent transcription > TFIIIc transcription factor complex
